PHAs Metabolism in Brachybacterium faecium DSM 4810
Subsystem of EMBL GEMs Brachybacterium faecium DSM 4810, a genome-scale metabolic model of Brachybacterium faecium DSM 4810. It holds 8 reactions and 1 gene.
The model file names no subsystems; reactions are grouped by the subsystem or pathway that their identifiers have in BiGG, VMH, KEGG or MetaCyc, so a group may be only a fragment of its pathway.

1. 3 Hydroxyacyl ACPCoA Transacylase
   (R)-3-Hydroxydodecanoyl-[acyl-carrier protein] + CoA <=> Acyl carrier protein + (R)-3-Hydroxydodecanoyl-CoA  (cytosol)

2. 3 Hydroxyacyl ACPCoA Transacylase
   (R)-3-Hydroxytetradecanoyl-[acyl-carrier protein] + CoA <=> Acyl carrier protein + (R)-3-hydroxytetradecanoyl-coa  (cytosol)

3. 3 Hydroxyacyl ACPCoA Transacylase
   (R)-3-Hydroxyhexanoyl-[acyl-carrier protein] + CoA <=> Acyl carrier protein + (R)-Hydroxyhexanoyl-CoA  (cytosol)

4. 3 Hydroxyacyl ACPCoA Transacylase
   (R)-3-Hydroxyoctanoyl-[acyl-carrier protein] + CoA <=> Acyl carrier protein + (R)-Hydroxyoctanoyl-CoA  (cytosol)

5. 3R  3 Hydroxyacyl CoANADP oxidoreductase, EC 1.1.1.36
   3-Oxooctanoyl-CoA + H+ + NADPH <=> NADP+ + (R)-Hydroxyoctanoyl-CoA  (cytosol)
   Genes: YP_003156476.1

6. 3R  3 Hydroxyacyl CoANADP oxidoreductase, EC 1.1.1.36
   3-Oxohexanoyl-CoA + H+ + NADPH <=> NADP+ + (R)-Hydroxyhexanoyl-CoA  (cytosol)
   Genes: YP_003156476.1

7. 3R  3 Hydroxyacyl CoANADP oxidoreductase, EC 1.1.1.36
   3-Oxotetradecanoyl-CoA + H+ + NADPH <=> NADP+ + (R)-3-hydroxytetradecanoyl-coa  (cytosol)
   Genes: YP_003156476.1

8. R  Hydroxyacyl CoANADP oxidoreductase
   3-Oxododecanoyl-CoA + H+ + NADPH <=> NADP+ + (R)-3-Hydroxydodecanoyl-CoA  (cytosol)
   Genes: YP_003156476.1